spermidine biosynthesis I

Organism: Corchorus capsularis
Source: CcapsularisCyc enzyme list, placed on PMN pathways by enzyme name (computationally predicted pathway/genome database)

Identifier: BSUBPOLYAMSYN-PWY
Synonyms: arginine degradation to spermidine; spermidine biosynthesis
Pathway class: Spermidine Biosynthesis
Part of: L-methionine salvage cycle I (bacteria and plants); superpathway of polyamine biosynthesis II; superpathway of polyamine biosynthesis
Linked pathways: putrescine -> putrescine biosynthesis I -> putrescine biosynthesis III; S-adenosyl-L-methionine -> S-adenosyl-L-methionine biosynthesis
Evidence in the reference record: experimental

Summary (from the reference record of this pathway):
General Information: The polyamines (the most common of which are putrescine, spermidine and spermine) are a group of positively charged organic polycations that are involved in many biological processes, including binding to nucleic acids, stabilizing membranes, and stimulating several enzymes. In plants, polyamines have been involved in senescence and morphogenesis [PMID 11537482]. Their specific molecular functions in vivo are however not yet fully understood. putrescine and spermidine are found in all life forms, and spermine is found mostly in eukaryotes. spermidine is formed by the addition of a propylamine moiety to putrescine, catalyzed by an aminopropyltransferase termed spermidine synthase. The propylamine group is transferred from S-adenosyl 3-(methylthio)propylamine, which is produced by the action of the pyruvoyl-containing enzyme adenosylmethionine decarboxylase. The other product of the aminopropyltransferase reaction is S-methyl-5'-thioadenosine (MTA), which is recycled back to L-methionine.

Steps:
1. S-adenosyl-L-methionine + H+ => S-adenosyl 3-(methylsulfanyl)propylamine + CO2 (EC 4.1.1.50; SAMDECARB-RXN)
   enzyme: S-adenosylmethionine decarboxylase, encoded by CCACVL1_04153, CCACVL1_08337, CCACVL1_06379, CCACVL1_28348
2. putrescine + S-adenosyl 3-(methylsulfanyl)propylamine => H+ + spermidine + S-methyl-5'-thioadenosine (EC 2.5.1.16; SPERMIDINESYN-RXN)
   enzyme: spermidine synthase, encoded by CCACVL1_08391, CCACVL1_08509, CCACVL1_12373, CCACVL1_14593

Genes (8): CCACVL1_04153, CCACVL1_08337, CCACVL1_06379, CCACVL1_28348, CCACVL1_08391, CCACVL1_08509, CCACVL1_12373, CCACVL1_14593
